Organism: Flavobacterium dankookense. Proteins placed by automatic annotation (unreviewed entries).

Sub-pathway: CMP-3-deoxy-D-manno-octulosonate from 3-deoxy-D-manno-octulosonate and CTP
Step 1 of 1: 3-deoxy-manno-octulosonate cytidylyltransferase (EC 2.7.7.38). Genes: kdsB (BC748_0016, A0A4R6QGY3)
  3-deoxy-alpha-D-manno-oct-2-ulosonate + CTP = CMP-3-deoxy-beta-D-manno-octulosonate + diphosphate [RHEA:23448]

Pathway: CMP-3-deoxy-D-manno-octulosonate biosynthesis (nucleotide-sugar biosynthesis) in Flavobacterium dankookense.
